# Pentose and glucuronate interconversions - Homarus americanus (American lobster)
KEGG pathway hame00040
Organism: Homarus americanus (American lobster) (Eukaryotes > Animals > other Arthropods > Crustaceans)
The steps and any description are KEGG's general ones. This genome's genes are matched to them by orthology.
Class: Metabolism > Carbohydrate metabolism

## Glucuronate pathway (uronate pathway) (module M00014, complete in this genome)
Step 1: UDP-glucose <=> UDP-glucuronate. UDP-glucose + H2O + 2 NAD+ <=> UDP-glucuronate + 2 NADH + 2 H+ (R00286, EC 1.1.1.22). Catalysed by UDPglucose 6-dehydrogenase: sgl (121876388).
Step 2: UDP-glucuronate <=> beta-D-Glucuronoside. UDP-glucuronate + ROH <=> UDP + beta-D-Glucuronoside (R01383, EC 2.4.1.17). Catalysed by glucuronosyltransferase: 121856452, 121857483, 121858207, 121859298, 121866129, 121867542, 121871301, 121873672, 121873673, 121873674.
Step 3: beta-D-Glucuronoside => D-Glucuronate. H2O + beta-D-Glucuronoside <=> D-Glucuronate + Alcohol (R01478, EC 3.2.1.31). Catalysed by beta-glucuronidase: 121858588.
Step 4: D-Glucuronate <=> L-Gulonate. L-Gulonate + NADP+ <=> D-Glucuronate + NADPH + H+ (R01481, EC 1.1.1.2). Catalysed by alcohol dehydrogenase (NADP+): 121858559, 121869781, 121879740.
Step 5: L-Gulonate <=> 3-Dehydro-L-gulonate. L-Gulonate + NAD+ <=> 3-Dehydro-L-gulonate + NADH + H+ (R02640, EC 1.1.1.45). Catalysed by L-gulonate 3-dehydrogenase: Had1 (121868225).
Step 6: 3-Dehydro-L-gulonate <=> L-Xylulose. 3-Dehydro-L-gulonate <=> L-Xylulose + CO2 (R01905, EC 4.1.1.34). Catalysed by dehydro-L-gulonate decarboxylase: 121855994.
Step 7: L-Xylulose <=> Xylitol. Xylitol + NADP+ <=> L-Xylulose + NADPH + H+ (R01904, EC 1.1.1.10). Catalysed by L-xylulose reductase: 121854182.
Step 8: Xylitol <=> D-Xylulose. Xylitol + NAD+ <=> D-Xylulose + NADH + H+ (R01896, EC 1.1.1.14). Catalysed by L-iditol 2-dehydrogenase: 121867467, 121869069.
Step 9: D-Xylulose <=> D-Xylulose 5-phosphate. ATP + D-Xylulose <=> ADP + D-Xylulose 5-phosphate (R01639, EC 2.7.1.17). Catalysed by xylulokinase: 121865740.

## Further reactions
* D-Glucose 1-phosphate => UDP-glucose. UTP + D-Glucose 1-phosphate <=> Diphosphate + UDP-glucose (R00289, EC 2.7.7.9). Catalysed by UTP--glucose-1-phosphate uridylyltransferase: 121855000, 121868847.
* D-Xylose => D-Xylonolactone. D-Xylose + NADP+ <=> D-Xylonolactone + NADPH + H+ (R01430, EC 1.1.1.179). Catalysed by dihydrodiol dehydrogenase / D-xylose 1-dehydrogenase (NADP): 121862129.
* D-Xylose <=> D-Xylulose (R01432, EC 5.3.1.5). Catalysed by xylose isomerase: 121875312, 121875313, 121880417.
* D-Ribulose 5-phosphate <=> D-Xylulose 5-phosphate (R01529, EC 5.1.3.1). Catalysed by ribulose-phosphate 3-epimerase: Rpe (121875314).
* D-Ribulose <=> D-Ribulose 5-phosphate. ATP + D-Ribulose <=> ADP + D-Ribulose 5-phosphate (R01526, EC 2.7.1.47). Catalysed by D-ribulokinase: 121872664.
* D-Ribitol 5-phosphate <=> CDP-ribitol. CTP + D-Ribitol 5-phosphate <=> Diphosphate + CDP-ribitol (R02921, EC 2.7.7.40). Catalysed by D-ribitol-5-phosphate cytidylyltransferase: 121869979.

## Modules complete in this genome
* Glucuronate pathway (uronate pathway) (M00014)
